A KEGG organism pathway
Organism: Mustela nigripes (black-footed ferret) (Eukaryotes > Animals > Mammals > Carnivora)
Derived from the reference map by orthology, which does not show that the pathway is active here.

## Interactions and regulation (reference wiring, genes placed by orthology)
- F11R group (F11R, JAM2, JAM3, IGSF5) binds TJP1.
- ADAM17 activates HBEGF.
- HBEGF activates EGFR.
- CXCL8 activates CXCR2/132014440 [CXCR1].
- CXCR2/132014440 [CXCR1] acts indirectly on ADAM10.
- ADAM10 activates HBEGF.
- CSK inhibits SRC/LYN.
- PAK1 activates MAP3K14.
- PAK1 acts indirectly on MAP2K4 (phosphorylation).
- MAP3K14 activates the complex of CHUK + IKBKG + IKBKB by phosphorylation.
- MAP2K4 activates MAPK10/MAPK8/MAPK9 by phosphorylation.
- MAPK10/MAPK8/MAPK9 activates JUN.
- JUN induces expression of CXCL8 and 132015959 [CXCL1_2_3]/132015978 [CXCL1_2_3].
- CHUK phosphorylates NFKBIA.
- NFKBIA dissociates from NFKB1/RELA.
- NFKB1/RELA induces expression of CCL5, 132015959 [CXCL1_2_3]/132015978 [CXCL1_2_3] and CXCL8.
- IKBKB phosphorylates NFKBIA.
- MAPK14 group (MAPK14, MAPK13, MAPK11, MAPK12) induces expression of CXCL8 and 132015959 [CXCL1_2_3]/132015978 [CXCL1_2_3].
- PTPRZ1 acts indirectly on GIT1 (phosphorylation).
- NOD1 acts indirectly on NFKB1/RELA.
- ATP6V1H group (ATP6V1H, ATP6V1A, ATP6V0D1, ATP6V0D2, ATP6V1B2, ATP6V1B1, ATP6V1C1, ATP6V1C2, ATP6V1D, ATP6V1E1, ATP6V1E2, ATP6V1F, ATP6V1G2, ATP6V1G1, ATP6V1G3, ATP6V0E2, ATP6V0E1, ATP6V0A1, ATP6V0A4, TCIRG1, ATP6V0A2, ATP6V0C, ATP6V0B, ATP6AP1, 132005493 [ATPeV1D], 132020863 [ATPeV1E], 132015239 [ATPeV0E]) is linked to H+ (relation type not given).

## Genes
- PLCG1 (132021927): 1-phosphatidylinositol 4,5-bisphosphate phosphodiesterase gamma-1 isoform X1 [K01116; EC 3.1.4.11]
- ATP6V1H (132013103): V-type proton ATPase subunit H isoform X1 [K02144]
- ATP6V1A (132012217): V-type proton ATPase catalytic subunit A [K02145; EC 7.1.2.2]
- ATP6V0D1 (132005038): V-type proton ATPase subunit d 1 [K02146]
- ATP6V0D2 (132014133): V-type proton ATPase subunit d 2 [K02146]
- ATP6V1B2 (131998813): V-type proton ATPase subunit B, brain isoform [K02147]
- ATP6V1B1 (132021465): V-type proton ATPase subunit B, kidney isoform [K02147]
- ATP6V1C1 (132014219): V-type H+-transporting ATPase subunit C [K02148]
- ATP6V1C2 (132021136): V-type H+-transporting ATPase subunit C [K02148]
- ATP6V1D (132000046): V-type H+-transporting ATPase subunit D [K02149]
- 132005493: V-type H+-transporting ATPase subunit D [K02149]
- ATP6V1E1 (132020404): V-type H+-transporting ATPase subunit E [K02150]
- 132020863: V-type H+-transporting ATPase subunit E [K02150]
- ATP6V1E2 (132022597): V-type H+-transporting ATPase subunit E [K02150]
- ATP6V1F (132015724): V-type H+-transporting ATPase subunit F [K02151]
- ATP6V1G2 (132017783): V-type H+-transporting ATPase subunit G [K02152]
- ATP6V1G1 (132024479): V-type H+-transporting ATPase subunit G [K02152]
- ATP6V1G3 (132026149): V-type H+-transporting ATPase subunit G [K02152]
- 132015239: V-type H+-transporting ATPase subunit e [K02153]
- ATP6V0E2 (132015583): V-type H+-transporting ATPase subunit e [K02153]
- ATP6V0E1 (132028428): V-type H+-transporting ATPase subunit e [K02153]
- ATP6V0A1 (132003734): V-type proton ATPase 116 kDa subunit a 1 isoform X1 [K02154]
- ATP6V0A4 (132015663): V-type proton ATPase 116 kDa subunit a 4 [K02154]
- TCIRG1 (132017705): V-type proton ATPase 116 kDa subunit a 3 isoform X1 [K02154]
- ATP6V0A2 (132023083): V-type proton ATPase 116 kDa subunit a 2 [K02154]
- ATP6V0C (132027004): V-type proton ATPase 16 kDa proteolipid subunit c [K02155]
- CASP3 (132006389): caspase-3 [K02187; EC 3.4.22.56]
- NFKB1 (132001757): nuclear factor NF-kappa-B p105 subunit isoform X1 [K02580]
- ATP6V0B (132000741): V-type proton ATPase 21 kDa proteolipid subunit c'' [K03661]
- ATP6AP1 (132007568): V-type proton ATPase subunit S1 [K03662]
- 132014440: C-X-C chemokine receptor type 2-like [K04175]
- EGFR (132016105): epidermal growth factor receptor [K04361; EC 2.7.10.1]
- RAC1 (132026481): ras-related C3 botulinum toxin substrate 1 isoform X1 [K04392]
- 132000635: cell division control protein 42 homolog [K04393]
- CDC42 (132001733): cell division control protein 42 homolog isoform X1 [K04393]
- 132017383: cell division control protein 42 homolog [K04393]
- PAK1 (132024667): serine/threonine-protein kinase PAK 1 [K04409; EC 2.7.11.1]
- MAP2K4 (132003163): dual specificity mitogen-activated protein kinase kinase 4 isoform X1 [K04430; EC 2.7.12.2]
- MAPK10 (132001060): mitogen-activated protein kinase 10 isoform X1 [K04440; EC 2.7.11.24]
- MAPK8 (132016577): mitogen-activated protein kinase 8 isoform X1 [K04440; EC 2.7.11.24]
- MAPK9 (132027429): mitogen-activated protein kinase 9 isoform X1 [K04440; EC 2.7.11.24]
- MAPK14 (132017920): mitogen-activated protein kinase 14 isoform X1 [K04441; EC 2.7.11.24]
- MAPK13 (132017921): mitogen-activated protein kinase 13 isoform X1 [K04441; EC 2.7.11.24]
- MAPK11 (132019083): mitogen-activated protein kinase 11 [K04441; EC 2.7.11.24]
- MAPK12 (132019085): mitogen-activated protein kinase 12 isoform X1 [K04441; EC 2.7.11.24]
- JUN (132000935): transcription factor Jun [K04448]
- MAP3K14 (132004586): mitogen-activated protein kinase kinase kinase 14 [K04466; EC 2.7.11.25]
- CHUK (132016695): inhibitor of nuclear factor kappa-B kinase subunit alpha isoform X1 [K04467; EC 2.7.11.10]
- NFKBIA (131999888): NF-kappa-B inhibitor alpha [K04734]
- RELA (132018657): transcription factor p65 [K04735]
- CXCR2 (132012880): C-X-C chemokine receptor type 2 [K05050]
- MET (132015770): hepatocyte growth factor receptor [K05099; EC 2.7.10.1]
- 132015959: growth-regulated protein homolog gamma-like [K05505]
- 132015978: growth-regulated alpha protein-like [K05505]
- TJP1 (131999107): tight junction protein ZO-1 isoform X1 [K05701]
- SRC (132021907): proto-oncogene tyrosine-protein kinase Src isoform X1 [K05704; EC 2.7.10.2]
- CSK (131999165): tyrosine-protein kinase CSK isoform X1 [K05728; EC 2.7.10.4]
- GIT1 (132004571): ARF GTPase-activating protein GIT1 isoform X1 [K05737]
- LYN (132014023): tyrosine-protein kinase Lyn isoform X1 [K05854; EC 2.7.10.2]
- PLCG2 (132005665): 1-phosphatidylinositol 4,5-bisphosphate phosphodiesterase gamma-2 [K05859; EC 3.1.4.11]
- ADAM17 (132021122): disintegrin and metalloproteinase domain-containing protein 17 isoform X1 [K06059; EC 3.4.24.86]
- F11R (132025771): junctional adhesion molecule A isoform X1 [K06089]
- ADAM10 (131999240): disintegrin and metalloproteinase domain-containing protein 10 [K06704; EC 3.4.24.81]
- JAM2 (132012323): junctional adhesion molecule B [K06735]
- JAM3 (132025795): junctional adhesion molecule 3 [K06785]
- IGSF5 (132012408): junctional adhesion molecule 4 [K06786]
- IKBKB (132006530): inhibitor of nuclear factor kappa-B kinase subunit beta isoform X1 [K07209; EC 2.7.11.10]
- IKBKG (132006829): NF-kappa-B essential modulator isoform X1 [K07210]
- PTPN11 (132023174): tyrosine-protein phosphatase non-receptor type 11 isoform X1 [K07293; EC 3.1.3.48]
- PTPRZ1 (132015756): receptor-type tyrosine-protein phosphatase zeta isoform X1 [K08114; EC 3.1.3.48]
- HBEGF (132028585): proheparin-binding EGF-like growth factor [K08523]
- NOD1 (132015827): nucleotide-binding oligomerization domain-containing protein 1 [K08727]
- CXCL8 (132007064): interleukin-8 [K10030]
- CCL5 (132003361): C-C motif chemokine 5 [K12499]

Name of this pathway: Epithelial cell signaling in Helicobacter pylori infection - Mustela nigripes (black-footed ferret)
KEGG pathway mnp05120
Class: Human Diseases > Infectious disease: bacterial

Two major virulence factors of H. pylori are the vacuolating cytotoxin (VacA) and the cag type-IV secretion system (T4SS) and its translocated effector protein, cytotoxin-associated antigen A (CagA). VacA binds to lipid rafts and glycosylphosphatidylinositol-anchored proteins (GPI-APs) of the target cell membrane. After insertion into the plasma membrane, VacA channels are endocytosed and eventually reach late endosomal compartments, increasing their permeability to anions with enhancement of the electrogenic vacuolar ATPase (v-ATPase) proton pump. In the presence of weak bases, osmotically active acidotropic ions will accumulate in the endosomes. This leads to water influx and vesicle swelling, an essential step in vacuole formation. In addition, it is reported that the VacA cleavage product binds to the tyrosine phosphatase receptor zeta (Ptprz) on epithelial cells and the induced signaling leads to the phosphorylation of the G protein-coupled receptor kinase-interactor 1 (Git1) and induces ulcerogenesis in mice. The other virulence factor cag T4SS mediates the translocation of the effector protein CagA, which is subsequently phosphorylated by a Src kinase. Phosphorylated CagA interacts with the protein tyrosine phosphatase SHP-2, thus stimulating its phosphatase activity. Activated SHP-2 is able to induce MAPK signalling through Ras/Raf-dependent and -independent mechanisms. Deregulation of this pathway by CagA may lead to abnormal proliferation and movement of gastric epithelial cells.
